# Atrazine degradation - Tardiphaga robiniae
KEGG pathway trb00791
Organism: Tardiphaga robiniae (Prokaryotes > Bacteria > Alphaproteobacteria > Tardiphaga)
Genes are placed on KEGG's reference pathway by orthology. The organism may not use every step.
Class: Metabolism > Xenobiotics biodegradation and metabolism

[Reactions]
Urea => CO2. Urea + H2O <=> CO2 + 2 Ammonia (R00131, EC 3.5.1.5). Catalysed by urease subunit alpha: ureC (HB776_30960); urease subunit beta: HB776_30945; urease subunit gamma: HB776_30940.
Urea-1-carboxylate => CO2. Urea-1-carboxylate + H2O <=> 2 CO2 + 2 Ammonia (R00005, EC 3.5.1.54). Catalysed by allophanate hydrolase: atzF (HB776_09310), atzF (HB776_26120).
Urea => HCO3-. Urea + 2 H2O <=> HCO3- + 2 Ammonia (R13420, EC 3.5.1.5). Catalysed by urease subunit alpha: ureC; urease subunit beta: HB776_30945; urease subunit gamma: HB776_30940.
1-Carboxybiuret => Urea-1,3-dicarboxylate. 1-Carboxybiuret + H2O <=> Urea-1,3-dicarboxylate + Ammonia (R12333, EC 3.5.1.131). Catalysed by 1-carboxybiuret hydrolase: HB776_22485.
Biuret => Urea-1-carboxylate. Biuret + H2O <=> Urea-1-carboxylate + Ammonia (R05563, EC 3.5.1.84). Catalysed by biuret amidohydrolase: HB776_21455.
